Pathway: Fatty acid degradation - Fragaria vesca (woodland strawberry)
KEGG pathway fve00071
Organism: Fragaria vesca (woodland strawberry) (Eukaryotes > Plants > Eudicots > Rose family)
The steps and any description are KEGG's general ones. This genome's genes are matched to them by orthology.
Class: Metabolism > Lipid metabolism

beta-Oxidation (module M00087, complete in this genome)
1. Palmitoyl-CoA => trans-Hexadec-2-enoyl-CoA. Palmitoyl-CoA + FAD <=> trans-Hexadec-2-enoyl-CoA + FADH2 (R01279, EC 1.3.3.6, 1.3.8.7). Catalysed by acyl-CoA oxidase: 101302296, 101295713, 101307900, 101303139; acyl-CoA dehydrogenase: 101298511.
2. trans-Hexadec-2-enoyl-CoA <=> (S)-3-Hydroxyhexadecanoyl-CoA. (S)-3-Hydroxyhexadecanoyl-CoA <=> trans-Hexadec-2-enoyl-CoA + H2O (R04738, EC 4.2.1.17). Catalysed by enoyl-CoA hydratase: 101304553; enoyl-CoA hydratase/3-hydroxyacyl-CoA dehydrogenase: 101294002, 101314365.
3. (S)-3-Hydroxyhexadecanoyl-CoA <=> 3-Oxopalmitoyl-CoA. (S)-3-Hydroxyhexadecanoyl-CoA + NAD+ <=> 3-Oxopalmitoyl-CoA + NADH + H+ (R04737, EC 1.1.1.211, 1.1.1.35). Catalysed by enoyl-CoA hydratase/3-hydroxyacyl-CoA dehydrogenase: 101294002, 101314365.
4. 3-Oxopalmitoyl-CoA <=> Tetradecanoyl-CoA + Acetyl-CoA. Tetradecanoyl-CoA + Acetyl-CoA <=> CoA + 3-Oxopalmitoyl-CoA (R03991, EC 2.3.1.16). Catalysed by acetyl-CoA acyltransferase 1: 101301154, 101292296.
5. Tetradecanoyl-CoA => trans-Tetradec-2-enoyl-CoA. Tetradecanoyl-CoA + FAD <=> trans-Tetradec-2-enoyl-CoA + FADH2 (R03990, EC 1.3.3.6, 1.3.8.7). Catalysed by acyl-CoA oxidase: 101302296, 101295713, 101307900, 101303139; acyl-CoA dehydrogenase: 101298511.
6. trans-Tetradec-2-enoyl-CoA <=> (S)-3-Hydroxytetradecanoyl-CoA. (S)-3-Hydroxytetradecanoyl-CoA <=> trans-Tetradec-2-enoyl-CoA + H2O (R04740, EC 4.2.1.17). Catalysed by enoyl-CoA hydratase: 101304553; enoyl-CoA hydratase/3-hydroxyacyl-CoA dehydrogenase: 101294002, 101314365.
7. (S)-3-Hydroxytetradecanoyl-CoA <=> 3-Oxotetradecanoyl-CoA. (S)-3-Hydroxytetradecanoyl-CoA + NAD+ <=> 3-Oxotetradecanoyl-CoA + NADH (R04739, EC 1.1.1.211, 1.1.1.35). Catalysed by enoyl-CoA hydratase/3-hydroxyacyl-CoA dehydrogenase: 101294002, 101314365.
8. 3-Oxotetradecanoyl-CoA <=> Lauroyl-CoA + Acetyl-CoA. Lauroyl-CoA + Acetyl-CoA <=> CoA + 3-Oxotetradecanoyl-CoA (R03858, EC 2.3.1.16). Catalysed by acetyl-CoA acyltransferase 1: 101301154, 101292296.
9. Lauroyl-CoA => 2-trans-Dodecenoyl-CoA. Lauroyl-CoA + FAD <=> 2-trans-Dodecenoyl-CoA + FADH2 (R03857, EC 1.3.3.6, 1.3.8.7). Catalysed by acyl-CoA oxidase: 101302296, 101295713, 101307900, 101303139; acyl-CoA dehydrogenase: 101298511.
10. 2-trans-Dodecenoyl-CoA <=> (S)-3-Hydroxydodecanoyl-CoA. (S)-3-Hydroxydodecanoyl-CoA <=> 2-trans-Dodecenoyl-CoA + H2O (R04170, EC 4.2.1.17). Catalysed by enoyl-CoA hydratase: 101304553; enoyl-CoA hydratase/3-hydroxyacyl-CoA dehydrogenase: 101294002, 101314365.
11. (S)-3-Hydroxydodecanoyl-CoA <=> 3-Oxododecanoyl-CoA. (S)-3-Hydroxydodecanoyl-CoA + NAD+ <=> 3-Oxododecanoyl-CoA + NADH + H+ (R04741, EC 1.1.1.211, 1.1.1.35). Catalysed by enoyl-CoA hydratase/3-hydroxyacyl-CoA dehydrogenase: 101294002, 101314365.
12. 3-Oxododecanoyl-CoA <=> Decanoyl-CoA + Acetyl-CoA. Decanoyl-CoA + Acetyl-CoA <=> CoA + 3-Oxododecanoyl-CoA (R04742, EC 2.3.1.16). Catalysed by acetyl-CoA acyltransferase 1: 101301154, 101292296.
13. Decanoyl-CoA => trans-Dec-2-enoyl-CoA. Decanoyl-CoA + FAD <=> trans-Dec-2-enoyl-CoA + FADH2 (R04754, EC 1.3.3.6, 1.3.8.7). Catalysed by acyl-CoA oxidase: 101302296, 101295713, 101307900, 101303139; acyl-CoA dehydrogenase: 101298511.
14. trans-Dec-2-enoyl-CoA <=> (S)-Hydroxydecanoyl-CoA. (S)-Hydroxydecanoyl-CoA <=> trans-Dec-2-enoyl-CoA + H2O (R04744, EC 4.2.1.17). Catalysed by enoyl-CoA hydratase: 101304553; enoyl-CoA hydratase/3-hydroxyacyl-CoA dehydrogenase: 101294002, 101314365.
15. (S)-Hydroxydecanoyl-CoA <=> 3-Oxodecanoyl-CoA. (S)-Hydroxydecanoyl-CoA + NAD+ <=> 3-Oxodecanoyl-CoA + NADH + H+ (R04743, EC 1.1.1.211, 1.1.1.35). Catalysed by enoyl-CoA hydratase/3-hydroxyacyl-CoA dehydrogenase: 101294002, 101314365.
16. 3-Oxodecanoyl-CoA <=> Octanoyl-CoA + Acetyl-CoA. Octanoyl-CoA + Acetyl-CoA <=> CoA + 3-Oxodecanoyl-CoA (R03778, EC 2.3.1.16). Catalysed by acetyl-CoA acyltransferase 1: 101301154, 101292296.
17. Octanoyl-CoA => trans-Oct-2-enoyl-CoA. Octanoyl-CoA + FAD <=> trans-Oct-2-enoyl-CoA + FADH2 (R03777, EC 1.3.3.6, 1.3.8.7). Catalysed by acyl-CoA oxidase: 101302296, 101295713, 101307900, 101303139; acyl-CoA dehydrogenase: 101298511.
18. trans-Oct-2-enoyl-CoA <=> (S)-3-Hydroxyoctanoyl-CoA. (S)-3-Hydroxyoctanoyl-CoA <=> trans-Oct-2-enoyl-CoA + H2O (R04746, EC 4.2.1.17). Catalysed by enoyl-CoA hydratase: 101304553; enoyl-CoA hydratase/3-hydroxyacyl-CoA dehydrogenase: 101294002, 101314365.
19. (S)-3-Hydroxyoctanoyl-CoA <=> 3-Oxooctanoyl-CoA. (S)-3-Hydroxyoctanoyl-CoA + NAD+ <=> 3-Oxooctanoyl-CoA + NADH + H+ (R04745, EC 1.1.1.211, 1.1.1.35). Catalysed by enoyl-CoA hydratase/3-hydroxyacyl-CoA dehydrogenase: 101294002, 101314365.
20. 3-Oxooctanoyl-CoA <=> Hexanoyl-CoA + Acetyl-CoA. Hexanoyl-CoA + Acetyl-CoA <=> CoA + 3-Oxooctanoyl-CoA (R04747, EC 2.3.1.16). Catalysed by acetyl-CoA acyltransferase 1: 101301154, 101292296.
21. Hexanoyl-CoA => trans-Hex-2-enoyl-CoA. Hexanoyl-CoA + FAD <=> trans-Hex-2-enoyl-CoA + FADH2 (R04751, EC 1.3.3.6, 1.3.8.7). Catalysed by acyl-CoA oxidase: 101302296, 101295713, 101307900, 101303139; acyl-CoA dehydrogenase: 101298511.
22. trans-Hex-2-enoyl-CoA <=> (S)-Hydroxyhexanoyl-CoA. (S)-Hydroxyhexanoyl-CoA <=> trans-Hex-2-enoyl-CoA + H2O (R04749, EC 4.2.1.17). Catalysed by enoyl-CoA hydratase: 101304553; enoyl-CoA hydratase/3-hydroxyacyl-CoA dehydrogenase: 101294002, 101314365.
23. (S)-Hydroxyhexanoyl-CoA <=> 3-Oxohexanoyl-CoA. (S)-Hydroxyhexanoyl-CoA + NAD+ <=> 3-Oxohexanoyl-CoA + NADH + H+ (R04748, EC 1.1.1.211, 1.1.1.35). Catalysed by enoyl-CoA hydratase/3-hydroxyacyl-CoA dehydrogenase: 101294002, 101314365.
24. 3-Oxohexanoyl-CoA <=> Butanoyl-CoA + Acetyl-CoA. Acetyl-CoA + Butanoyl-CoA <=> CoA + 3-Oxohexanoyl-CoA (R01177, EC 2.3.1.16, 2.3.1.9). Catalysed by acetyl-CoA C-acetyltransferase: 101302909, 101310430; acetyl-CoA acyltransferase 1: 101301154, 101292296.
25. Butanoyl-CoA => Crotonoyl-CoA. Butanoyl-CoA + FAD <=> FADH2 + Crotonoyl-CoA (R01175, EC 1.3.3.6, 1.3.8.7). Catalysed by acyl-CoA oxidase: 101302296, 101295713, 101307900, 101303139; acyl-CoA dehydrogenase: 101298511.
26. Crotonoyl-CoA <=> (S)-3-Hydroxybutanoyl-CoA. (S)-3-Hydroxybutanoyl-CoA <=> Crotonoyl-CoA + H2O (R03026, EC 4.2.1.17). Catalysed by enoyl-CoA hydratase: 101304553; enoyl-CoA hydratase/3-hydroxyacyl-CoA dehydrogenase: 101294002, 101314365.
27. (S)-3-Hydroxybutanoyl-CoA <=> Acetoacetyl-CoA. (S)-3-Hydroxybutanoyl-CoA + NAD+ <=> Acetoacetyl-CoA + NADH + H+ (R01975, EC 1.1.1.35). Catalysed by enoyl-CoA hydratase/3-hydroxyacyl-CoA dehydrogenase: 101294002, 101314365.
28. Acetoacetyl-CoA <=> Acetyl-CoA. 2 Acetyl-CoA <=> CoA + Acetoacetyl-CoA (R00238, EC 2.3.1.16, 2.3.1.9). Catalysed by acetyl-CoA C-acetyltransferase: 101302909, 101310430; acetyl-CoA acyltransferase 1: 101301154, 101292296.

Further reactions
* Hexadecanoic acid <=> Palmitoyl-CoA. ATP + Hexadecanoic acid + CoA <=> AMP + Palmitoyl-CoA + Diphosphate (R01280, EC 6.2.1.3). Catalysed by long-chain-fatty-acid---CoA ligase: 101292749, 101296826, 101309091, 101313605, 101298216, 101304470, 101305233, 101312171, 101299080, 101294580.
* cis,cis-3,6-Dodecadienoyl-CoA <=> trans,cis-Lauro-2,6-dienoyl-CoA (R04756, EC 5.3.3.8). Catalysed by Delta3-Delta2-enoyl-CoA isomerase: 101294016, 101309819.
* Primary alcohol <=> Aldehyde. Primary alcohol + NAD+ <=> Aldehyde + NADH + H+ (R00623, EC 1.1.1.1). Catalysed by alcohol dehydrogenase: 101308286, 101301159, 101300873; S-(hydroxymethyl)glutathione dehydrogenase / alcohol dehydrogenase: 101306577, 101299735, 101297401, 101300020, 101296540, 101315284; alcohol dehydrogenase class-P: 101311341, 101311060.
* Aldehyde <=> Fatty acid. Aldehyde + NAD+ + H2O <=> Fatty acid + NADH + H+ (R00631, EC 1.2.1.3). Catalysed by aldehyde dehydrogenase (NAD+): 101298221, 101311183, 101309287, 101311533, 101313059, 101310892; aldehyde dehydrogenase family 7 member A1: 101298824.
* Fatty acid => omega-Hydroxy fatty acid. Fatty acid + Oxygen + [Reduced NADPH---hemoprotein reductase] <=> omega-Hydroxy fatty acid + [Oxidized NADPH---hemoprotein reductase] + H2O (R01348, EC 1.14.14.80). Catalysed by long-chain fatty acid omega-monooxygenase: 101294542; long-chain fatty acid omega-monooxygenase: 101301291.

Modules complete in this genome
* beta-Oxidation, acyl-CoA synthesis (M00086)
* beta-Oxidation (M00087)
